A KEGG organism pathway
Organism: Breznakiella homolactica (Prokaryotes > Bacteria > Spirochaetota > Breznakiella)
The steps and any description are KEGG's general ones. This genome's genes are matched to them by orthology.

[Reactions]
2,5-Dichloro-carboxymethylenebut-2-en-4-olide => 2,5-Dichloro-4-oxohex-2-enedioate. 2,5-Dichloro-carboxymethylenebut-2-en-4-olide + H2O <=> 2,5-Dichloro-4-oxohex-2-enedioate (R06835, EC 3.1.1.45). Catalysed by carboxymethylenebutenolidase: JFL75_16650.
Chloroacetic acid => Glycolate. Chloroacetic acid + H2O <=> Glycolate + Hydrochloric acid (R05287, EC 3.8.1.2). Catalysed by 2-haloacid dehalogenase: JFL75_04795.
cis-2-Chloro-4-carboxymethylenebut-2-en-1,4-olide => 2-Chloromaleylacetate. cis-2-Chloro-4-carboxymethylenebut-2-en-1,4-olide + H2O <=> 2-Chloromaleylacetate (R05511, EC 3.1.1.45). Catalysed by carboxymethylenebutenolidase: JFL75_16650.
trans-4-Carboxymethylenebut-2-en-4-olide => 2-Maleylacetate. trans-4-Carboxymethylenebut-2-en-4-olide + H2O <=> 2-Maleylacetate (R06838, EC 3.1.1.45). Catalysed by carboxymethylenebutenolidase: JFL75_16650.
cis-4-Carboxymethylenebut-2-en-4-olide => 2-Maleylacetate. cis-4-Carboxymethylenebut-2-en-4-olide + H2O <=> 2-Maleylacetate (R03893, EC 3.1.1.45). Catalysed by carboxymethylenebutenolidase: JFL75_16650.
Protoanemonin => cis-Acetylacrylate. Protoanemonin + H2O <=> cis-Acetylacrylate (R05510, EC 3.1.1.45). Catalysed by carboxymethylenebutenolidase: JFL75_16650.
2,3,5-Trichlorodienelactone => 2,3,5-Trichloromaleylacetate. 2,3,5-Trichlorodienelactone + H2O <=> 2,3,5-Trichloromaleylacetate (R09136, EC 3.1.1.45). Catalysed by carboxymethylenebutenolidase: JFL75_16650.

This pathway is Chlorocyclohexane and chlorobenzene degradation - Breznakiella homolactica.
KEGG pathway bhc00361
Class: Metabolism > Xenobiotics biodegradation and metabolism
